FMN biosynthesis in Biostraticola tofi

Class: Cofactor biosynthesis. Proteins placed by automatic annotation (unreviewed entries).

Sub-pathway: FMN from riboflavin (ATP route)
Step 1 of 1: riboflavin kinase (EC 2.7.1.26); FAD synthase (EC 2.7.7.2). Genes: EDC52_102445 (A0A4R3Z1Y8)
  riboflavin + ATP = FMN + ADP + H(+) [RHEA:14357]
  FMN + ATP + H(+) = FAD + diphosphate [RHEA:17237]
